A KEGG organism pathway
Organism: Actinomyces gaoshouyii (Prokaryotes > Bacteria > Actinomycetota > Actinomyces)
Genes are placed on KEGG's reference pathway by orthology. The organism may not use every step.

Genes
  B6G06_00055: peptidylprolyl isomerase [K03767; EC 5.2.1.8]

This pathway is Viral life cycle - HIV-1 - Actinomyces gaoshouyii.
KEGG pathway actp03250
Class: Genetic Information Processing > Information processing in viruses
